Siroheme biosynthesis in Pseudomonas vancouverensis

Class: Porphyrin-containing compound metabolism. Proteins placed by automatic annotation (unreviewed entries).

Sub-pathway: precorrin-2 from uroporphyrinogen III
Step 1 of 1: uroporphyrinogen-III C-methyltransferase (EC 2.1.1.107); sirohydrochlorin ferrochelatase (EC 4.99.1.4); precorrin-2 dehydrogenase (EC 1.3.1.76). Genes: cobA (EIY72_11010, A0A1H2NVP5)
  uroporphyrinogen III + 2 S-adenosyl-L-methionine = precorrin-2 + 2 S-adenosyl-L-homocysteine + H(+) [RHEA:32459]
  siroheme + 2 H(+) = sirohydrochlorin + Fe(2+) [RHEA:24360]
  precorrin-2 + NAD(+) = sirohydrochlorin + NADH + 2 H(+) [RHEA:15613]

Not placed at a step:
Other members. Genes: cobA (EIY72_19930, A0A1H2MQ25)
